Tricarboxylic acid cycle in Actinocatenispora sera

Class: Carbohydrate metabolism. Proteins placed by automatic annotation (unreviewed entries).

Sub-pathway: (S)-malate from fumarate
Step 1 of 1: fumarate hydratase (EC 4.2.1.2). Genes: fumC (Asera_06580, A0A810KTT6)
  (S)-malate = fumarate + H2O [RHEA:12460]

Sub-pathway: isocitrate from oxaloacetate
Step 1 of 2: citrate synthase (unknown stereospecificity) (EC 2.3.3.16); citrate (Si)-synthase (EC 2.3.3.1). Genes: gltA2 (Asera_48540, A0A810L8V0)
  oxaloacetate + acetyl-CoA + H2O = citrate + CoA + H(+) [RHEA:16845]
Step 2 of 2: aconitate hydratase (EC 4.2.1.3). Genes: Asera_40990 (A0A810L6R1)
  citrate = D-threo-isocitrate [RHEA:10336]

Sub-pathway: succinyl-CoA from 2-oxoglutarate (dehydrogenase route)
Step 1 of 1: dihydrolipoyllysine-residue succinyltransferase (EC 2.3.1.61); oxoglutarate dehydrogenase (succinyl-transferring) (EC 1.2.4.2). Genes: kgd (Asera_66010, A0A810LB60)
  N(6)-[(R)-dihydrolipoyl]-L-lysyl-[protein] + succinyl-CoA = N(6)-[(R)-S(8)-succinyldihydrolipoyl]-L-lysyl-[protein] + CoA [RHEA:15213]
  N(6)-[(R)-lipoyl]-L-lysyl-[protein] + 2-oxoglutarate + H(+) = N(6)-[(R)-S(8)-succinyldihydrolipoyl]-L-lysyl-[protein] + CO2 [RHEA:12188]

Sub-pathway: succinate from succinyl-CoA (ligase route)
Step 1 of 1: succinate--CoA ligase (ADP-forming) (EC 6.2.1.5); succinate--CoA ligase (GDP-forming) (EC 6.2.1.4). Genes: sucD (Asera_22420, A0A810KYF1)
  succinate + ATP + CoA = succinyl-CoA + ADP + phosphate [RHEA:17661]
  GTP + succinate + CoA = succinyl-CoA + GDP + phosphate [RHEA:22120]

Not placed at a step:
Other members. Genes: Asera_01480 (A0A810KSL1), Asera_03710 (A0A810KSR9)
